Fe-Mo cofactor biosynthesis in Bradyrhizobium cytisi

Class: Cofactor biosynthesis. Proteins placed by automatic annotation (unreviewed entries).

Other members. Genes: nifB (FXB38_08800, A0A5S4WW25), nifN (FXB38_08885, A0A5S4WZX2), nifE (FXB38_08890, A0A5S4X177)
